MapMan bin: External stimuli response > symbiont > symbiosis signalling pathway > LysM receptor kinase (NFR1/LYK3)
Species: Secale cereale
Database: MapMan bin assignment (PLAZA 5.0)
Identifier: 26.10.1.1
Parent bin: External stimuli response > symbiont > symbiosis signalling pathway

Genes assigned to this bin (3):
- GWHGASIY022896
- GWHGASIY031605
- GWHGASIY031612
